Organism: Drosophila melanogaster

Inferred computationally, by protein orthology, from the curated human pathway; names of forms and residue numbers follow that pathway's proteins.

Steps, following the curated links (steps without a link are placed after those that make their inputs):

(1) PCSK5 mediates dissociation of 2 x LPL from GPIHBP1:HSPG:LPL dimer
Inputs: GPIHBP1:HSPG:LPL dimer [plasma membrane]
Outputs: BP1009 (CG34045) [plasma membrane] + HSPG [plasma membrane] + 2 Homologues of LPL [extracellular region]
Catalyst: Fur1(1860-115) [extracellular region], endopeptidase activity
Positive regulators: Homologues of ANGPTL4 [extracellular region]
Where:
  GPIHBP1:HSPG:LPL dimer = complex of HSPG:LPL dimer, BP1009 (CG34045)
  HSPG:LPL dimer = complex of LPL dimer, HSPG
  LPL dimer = complex of 2 Homologues of LPL
  Homologues of LPL = any of LPL (CG13562), LPL (CG6472), LPL (CG34448), LPL (CG6431), cg5665(28-475), Yp1(28-475), Yp2(28-475), Yp3(28-475), LPL (CG14034), LPL (CG34447), LPL (CG17292), LPL (CG6675), LPL (CG6271), LPL (CG6277), LPL (CG6283), LPL (CG17191), LPL (CG17192), LPL (CG6295), LPL (CG6296), LPL (CG4582), sxe2(28-475), LPL (CG13282), LPL (CG4267), LPL (CG18641), LPL (CG10163), LPL (CG10116), LPL (CG6847), LPL (CG5162), LPL (CG18258), LPL (CG10357), LPL (CG1986)
  HSPG = heparan sulfate proteoglycan
  Homologues of ANGPTL4 = any of AAF57948 (CG5550), AAF59068 (CG8642), AAF47782 (CG10359), DS00929.7 (CG31832), AAN09619 (CG1889), FBpp0074674 (CG7668), FBpp0074269 (CG6788), AAF46535 (CG1791)
PMID: 17088546, 22740495

(2) HSPG binds LPL dimer
Inputs: LPL dimer [extracellular region] + HSPG [plasma membrane]
Outputs: HSPG:LPL dimer [plasma membrane]
PMID: 7592670, 9136889
Leads to: step 4, step 3

(3) GPIHBP1 binds HSPG:LPL dimer
Inputs: HSPG:LPL dimer + BP1009 (CG34045)
Outputs: GPIHBP1:HSPG:LPL dimer
Compartment: plasma membrane
PMID: 25387803, 17883852, 17997385, 23020258, 21844202, 19304573

(4) PCSK6,FURIN mediate dissociation of 2 x LPL from GPIHBP1:HSPG:LPL dimer
Inputs: GPIHBP1:HSPG:LPL dimer [plasma membrane]
Outputs: BP1009 (CG34045) [plasma membrane] + HSPG [plasma membrane] + 2 Homologues of LPL [extracellular region]
Catalyst: Fur1(108-794) [extracellular region], endopeptidase activity
Positive regulators: Homologues of ANGPTL4 [extracellular region]
PMID: 8020465, 24397894, 17088546, 26933753, 26934567, 10900462, 16109723, 26934667, 20581395

(5) LIPC dimer binds heparin
Inputs: Heparins + LIPC dimer
Outputs: LIPC dimer:heparin
Compartment: extracellular region
Where:
  LIPC dimer = complex of 2 Homologues of LIPC
  Homologues of LIPC = any of LIPC (CG13562), LIPC (CG6472), LIPC (CG34448), LIPC (CG6431), cg5665(23-499), Yp1(23-499), Yp2(23-499), Yp3(23-499), LIPC (CG14034), LIPC (CG34447), LIPC (CG17292), LIPC (CG6675), LIPC (CG6271), LIPC (CG6277), LIPC (CG6283), LIPC (CG17191), LIPC (CG17192), LIPC (CG6295), LIPC (CG6296), LIPC (CG4582), sxe2(23-499), LIPC (CG13282), LIPC (CG4267), LIPC (CG18641), LIPC (CG10163), LIPC (CG10116), LIPC (CG6847), LIPC (CG5162), LIPC (CG18258), LIPC (CG10357), LIPC (CG1986)
  LIPC dimer:heparin = complex of Heparins, LIPC dimer
PMID: 30288870
Leads to: step 6

(6) LIPC dimer hydrolyses TAG to DAG and FA
Inputs: H2O + TAGs
Outputs: DAGs + FAs
Compartment: extracellular region
Catalyst: LIPC dimer:heparin, triacylglycerol lipase activity (EC 3.1.1.3)
Where:
  TAGs = triglyceride
  DAGs = diglyceride
  FAs = fatty acid
PMID: 15284087, 8485124, 1301939

Members (41): CG10116, CG10163, CG10357, CG10359, CG13282, CG13562, CG14034, CG17191, CG17192, CG17292, CG1791, CG18258, CG18641, CG1889, CG1986, CG31832, CG34045, CG34447, CG34448, CG4267, CG4582, CG5162, CG5550, CG5665, CG6271, CG6277, CG6283, CG6295, CG6296, CG6431, CG6472, CG6675, CG6788, CG6847, CG7668, CG8642, Fur1, Yp1, Yp2, Yp3, sxe2

Pathway: Assembly of active LPL and LIPC lipase complexes
Reactome R-DME-8963889; GO: plasma lipoprotein particle remodeling (GO:0034369)

Part of: Plasma lipoprotein remodeling

PMID: 24909692, 17088546, 7592670, 30288870, 21666694, 21844202